Organism: Qiania dongpingensis NSJ-38, genome GCF_014337195.1 (Clostridia); 5 of 11 orthologous groups of one pathway present.

- Cdd, Cytidine deaminase (COG0295; EC 3.5.4.5): H9Q78_RS10975 (WP_249301727.1, 132 aa), H9Q78_RS14175 (WP_249302641.1, 143 aa)
- Upp, Uracil phosphoribosyltransferase (COG0035; EC 2.4.2.9): H9Q78_RS04890 (WP_249303933.1, 209 aa)
- Udk, Uridine kinase (COG0572; EC 2.7.1.48): H9Q78_RS14080 (WP_249302609.1, 551 aa)
- NrdA, Ribonucleotide reductase alpha subunit (COG0209; EC 1.17.4.1): H9Q78_RS09015 (WP_249301126.1, 757 aa)
- Udp, Uridine phosphorylase (COG2820; EC 2.4.2.3): H9Q78_RS02105 (WP_249303344.1, 254 aa), H9Q78_RS10115 (WP_249301472.1, 250 aa)
Not found in this genome: SsnA (COG0402), PyrR (COG2065), DeoA (COG0213), NrdB (COG0208), Tdk (COG1435), URH1 (COG1957)

Pathway or system: Pyrimidine salvage.
